Tyrosine, Tryptophan, and Phenylalanine Metabolism in Photobacterium proteolyticum 13 12
Subsystem of EMBL GEMs Photobacterium proteolyticum 13 12, a genome-scale metabolic model of Photobacterium proteolyticum 13 12. It holds 21 reactions and 26 genes.
The model file names no subsystems; reactions are grouped by the subsystem or pathway that their identifiers have in BiGG, VMH, KEGG or MetaCyc, so a group may be only a fragment of its pathway.

- D-Erythrose 4-phosphate + H2O + Phosphoenolpyruvate => 2-Dehydro-3-deoxy-D-arabino-heptonate 7-phosphate + Phosphate in the cytosol. 3-deoxy-D-arabino-heptulosonate 7-phosphate synthetase (EC 2.5.1.54), encoded by WP_075763062.1 or WP_075767352.1 or WP_075767403.1 or WP_075768434.1.
- 2-Dehydro-3-deoxy-D-arabino-heptonate 7-phosphate => 3-Dehydroquinate + Phosphate in the cytosol. 3-dehydroquinate synthase (EC 4.2.3.4), encoded by WP_075762957.1.
- 3-Dehydroquinate => 3-Dehydroshikimate + H2O in the cytosol. 3-dehydroquinate dehydratase, irreversible (EC 4.2.1.10), encoded by WP_075768215.1.
- 3-Dehydroshikimate + H+ + NADPH <=> NADP+ + Shikimate in the cytosol. Shikimate dehydrogenase (EC 1.1.1.282), encoded by WP_089153648.1.
- ATP + Shikimate => ADP + H+ + Shikimate 5-phosphate in the cytosol. Shikimate kinase (EC 2.7.1.71), encoded by WP_075762958.1.
- Phosphoenolpyruvate + Shikimate 5-phosphate <=> 5-O-(1-Carboxyvinyl)-3-phosphoshikimate + Phosphate in the cytosol. 3-phosphoshikimate 1-carboxyvinyltransferase (EC 2.5.1.19), encoded by WP_075766546.1.
- 5-O-(1-Carboxyvinyl)-3-phosphoshikimate => Chorismate + Phosphate in the cytosol. Chorismate synthase (EC 4.2.3.5), encoded by WP_075761825.1.
- Chorismate + L-Glutamine => Anthranilate + L-Glutamate + H+ + Pyruvate in the cytosol. Anthranilate synthase (EC 4.1.3.27), encoded by WP_075768431.1 and WP_075768433.1.
- Anthranilate + 5-Phospho-alpha-D-ribose 1-diphosphate => Diphosphate + N-(5-Phospho-D-ribosyl)anthranilate in the cytosol. Anthranilate phosphoribosyltransferase (EC 2.4.2.18), encoded by WP_075766622.1 or WP_075768431.1.
- N-(5-Phospho-D-ribosyl)anthranilate => 1-(2-Carboxyphenylamino)-1-deoxy-D-ribulose 5-phosphate in the cytosol. Phosphoribosylanthranilate isomerase (irreversible) (EC 5.3.1.24), encoded by WP_075768430.1.
- 1-(2-Carboxyphenylamino)-1-deoxy-D-ribulose 5-phosphate + H+ => C'-(3-Indolyl)-glycerol 3-phosphate + CO2 + H2O in the cytosol. Indole-3-glycerol-phosphate synthase (EC 4.1.1.48), encoded by WP_075768430.1.
- C'-(3-Indolyl)-glycerol 3-phosphate + L-Serine => Glyceraldehyde 3-phosphate + H2O + L-Tryptophan in the cytosol. Tryptophan synthase (indoleglycerol phosphate) (EC 4.2.1.20), encoded by WP_075768428.1 and WP_075768429.1.
- H2O + L-Tryptophan <=> Indole + Ammonium + Pyruvate in the cytosol. Tryptophanase (L-tryptophan) (EC 4.1.99.1), encoded by WP_075766695.1.
- Indole + L-Serine => H2O + L-Tryptophan in the cytosol. Tryptophan synthase (indole) (EC 4.2.1.20), encoded by WP_075763446.1 or (WP_075768428.1 and WP_075768429.1).
- C'-(3-Indolyl)-glycerol 3-phosphate => Glyceraldehyde 3-phosphate + Indole in the cytosol. Tryptophan synthase (indoleglycerol phosphate) (EC 4.2.1.20), encoded by WP_075768428.1 and WP_075768429.1.
- 2-Oxoglutarate + L-Phenylalanine <=> L-Glutamate + Phenylpyruvate in the cytosol. Phenylalanine transaminase (EC 2.6.1.9), encoded by WP_075762002.1 or WP_075762940.1 or WP_075764614.1 or WP_075766449.1 or WP_075766702.1.
- 2-Oxoglutarate + L-Tyrosine <=> 3-(4-Hydroxyphenyl)pyruvate + L-Glutamate in the cytosol. Tyrosine transaminase (EC 2.6.1.1, 2.6.1.5, 2.6.1.57), encoded by WP_075764614.1 or WP_075766449.1.
- Chorismate => Prephenate in the cytosol. Chorismate mutase (EC 5.4.99.5), encoded by WP_075763060.1 or WP_075763061.1 or WP_075768434.1.
- NAD+ + Prephenate => 3-(4-Hydroxyphenyl)pyruvate + CO2 + NADH in the cytosol. Prephenate dehydrogenase (EC 1.3.1.12), encoded by WP_075763061.1.
- H+ + Prephenate => CO2 + H2O + Phenylpyruvate in the cytosol. Prephenate dehydratase (EC 4.2.1.91), encoded by WP_075763060.1.
- H2O + Phosphotyrosine => Phosphate + L-Tyrosine in the periplasm. Phospho-L-tyrosine phosphatase (periplasmic), encoded by WP_075762340.1.

Genes: WP_075766622.1, WP_075768431.1, WP_075768433.1, WP_075763060.1, WP_075763061.1, WP_075768434.1, WP_075761825.1, WP_075763062.1, WP_075767352.1, WP_075767403.1, WP_075762957.1, WP_075768215.1, WP_075768430.1, WP_075762002.1, WP_075762940.1, WP_075764614.1, WP_075766449.1, WP_075766702.1, WP_075766546.1, WP_089153648.1, WP_075762958.1, WP_075766695.1, WP_075768428.1, WP_075768429.1, WP_075763446.1, WP_075762340.1